Corynebacterium-Pseudopelargi (paromita98/RECONSTRUCTION-OF-GENOME-SCALE-METABOLIC-MODEL): dTDP-sibirosamine biosynthesis
Organism: Corynebacterium pseudopelargi
3 reactions and 2 genes.

reaction | equation | compartment | EC | gene rule | PMID
dTTP:alpha-D-glucose-1-phosphate thymidylyltransferase | Glucose-1-phosphate + TTP <=> PPi + dTDPglucose | cytosol | 2.7.7.24 | NZ_CP033898_1_2149840_2150697 | -
dTDPglucose 4,6-hydro-lyase | dTDPglucose => H2O + dTDP-4-oxo-6-deoxy-D-glucose | cytosol | 4.2.1.46 | NZ_CP033898_1_2147416_2148333 | -
dTDP-4-dehydro-6-deoxy-D-glucose 3,5-epimerase | dTDP-4-oxo-6-deoxy-D-glucose <=> dTDP-4-oxo-L-rhamnose | cytosol | 5.1.3.13 | - | -